MapMan bin: Solute transport > carrier-mediated transport > DMT superfamily > NST-TPT group > nucleotide sugar transporter (UUAT)
Species: Coffea canephora
Database: MapMan bin assignment (PLAZA 5.0)
Identifier: 24.2.1.1.11
Parent bin: Solute transport > carrier-mediated transport > DMT superfamily > NST-TPT group

Genes assigned to this bin (4):
Cc06_g01780, Cc08_g13580, Cc06_g17940, Cc02_g07020
